MapMan bin: RNA biosynthesis > RNA polymerase II-dependent transcription > transcription termination
Species: Phyllostachys edulis
Database: MapMan bin assignment (PLAZA 5.0)
Identifier: 15.3.6
Parent bin: RNA biosynthesis > RNA polymerase II-dependent transcription
Child terms with annotated genes: RNA biosynthesis > RNA polymerase II-dependent transcription > transcription termination > helicase (SEN1) (2); RNA biosynthesis > RNA polymerase II-dependent transcription > transcription termination > R-loop removal (14)

RNA biosynthesis > RNA polymerase II-dependent transcription > transcription termination > helicase (SEN1) (2):
PH02Gene04652, PH02Gene12641

RNA biosynthesis > RNA polymerase II-dependent transcription > transcription termination > R-loop removal (14):
PH02Gene05847 PH02Gene10644 PH02Gene12041 PH02Gene12656 PH02Gene18273 PH02Gene19920 PH02Gene20768 PH02Gene27380 PH02Gene28730 PH02Gene36894 PH02Gene39437 PH02Gene42658 PH02Gene43136 PH02Gene48564
